Amacr
Organism: Mus musculus (translated from human by orthology)
Evidence: text mining, prediction, high-throughput screens or automatic expansion of pathway diagrams; not curated as such by hand
Identifier: O09174
Protein name: Alpha-methylacyl-CoA racemase

Text-mined or predicted regulation:
1. Nr3c1 (Glucocorticoid receptor) induces transcription of Amacr [GEREDB; PMID 17016446]
2. Transcription factors without a cited paper, each regulates transcription of Amacr: Nrf1 [ENCODE-proximal]